Glycolysis in Nonomuraea rhodomycinica

Class: Carbohydrate degradation. Proteins placed by automatic annotation (unreviewed entries).

Sub-pathway: D-glyceraldehyde 3-phosphate and glycerone phosphate from D-glucose
Step 2 of 4: glucose-6-phosphate isomerase (EC 5.3.1.9). Genes: pgi (HT134_02470, A0A7Y6IL97)
  alpha-D-glucose 6-phosphate = beta-D-fructose 6-phosphate [RHEA:11816]
Step 3 of 4: diphosphate--fructose-6-phosphate 1-phosphotransferase (EC 2.7.1.90). Genes: pfp (HT134_07490, A0A7Y6IKW1)
  beta-D-fructose 6-phosphate + diphosphate = beta-D-fructose 1,6-bisphosphate + phosphate + H(+) [RHEA:13613]
Step 4 of 4: fructose-bisphosphate aldolase (EC 4.1.2.13). Genes: fbaA (HT134_39745, A0A7Y6IY68)
  beta-D-fructose 1,6-bisphosphate = D-glyceraldehyde 3-phosphate + dihydroxyacetone phosphate [RHEA:14729]

Sub-pathway: D-glyceraldehyde 3-phosphate from glycerone phosphate
Step 1 of 1: triose-phosphate isomerase (EC 5.3.1.1). Genes: tpiA (HT134_15965, A0A7Y6IPG3)
  D-glyceraldehyde 3-phosphate = dihydroxyacetone phosphate [RHEA:18585]

Sub-pathway: pyruvate from D-glyceraldehyde 3-phosphate
Step 2 of 5: phosphoglycerate kinase (EC 2.7.2.3). Genes: pgk (HT134_15960, A0A7Y6IRA2)
  (2R)-3-phosphoglycerate + ATP = (2R)-3-phospho-glyceroyl phosphate + ADP [RHEA:14801]
Step 3 of 5: phosphoglycerate mutase (2,3-diphosphoglycerate-dependent) (EC 5.4.2.11); phosphoglycerate mutase (2,3-diphosphoglycerate-independent) (EC 5.4.2.12). Genes: gpmA (HT134_37650, A0A7Y6MGD9)
  (2R)-2-phosphoglycerate = (2R)-3-phosphoglycerate [RHEA:15901]
Step 4 of 5: phosphopyruvate hydratase (EC 4.2.1.11). Genes: eno (HT134_25685, A0A7Y6ISC3)
  (2R)-2-phosphoglycerate = phosphoenolpyruvate + H2O [RHEA:10164]
Step 5 of 5: pyruvate kinase (EC 2.7.1.40). Genes: pyk (HT134_06355, A0A7Y6MAR5)
  pyruvate + ATP = phosphoenolpyruvate + ADP + H(+) [RHEA:18157]
